Ascorbate and aldarate metabolism in Ixodes scapularis
Subsystem of Path2Models BMID000000141929, a genome-scale metabolic model of Ixodes scapularis. It holds 6 reactions and 6 genes.
The model assigns no subsystems; reactions are grouped by the KEGG pathway of their KEGG reaction, so a group may be only a fragment of its pathway. Arrows are two-way because the pipeline did not curate directions.

1. 2,5-dioxopentanoate:NADP+ 5-oxidoreductase (MNXR5727_i), EC 1.2.1.-, 1.2.1.26, 1.2.1.3
   H2O + NADP(+) + 2,5-dioxopentanoate ⇌ 2 H(+) + 2-oxoglutarate + NADPH  (intracellular)
   Genes: IscW_ISCW014613

2. L-gulono-1,4-lactone:oxygen 2-oxidoreductase (MNXR32715_i), EC 1.1.3.24, 1.1.3.8
   dioxygen + L-gulono-1,4-lactone ⇌ hydrogen peroxide + L-xylo-hex-3-ulono-1,4-lactone  (intracellular)
   Genes: IscW_ISCW015963

3. R00647 (MNXR56196_i), EC 1.1.3.8
   H(+) + ascorbate ⇌ L-xylo-hex-3-ulono-1,4-lactone  (intracellular)
   Genes: IscW_ISCW015963

4. L-Gulono-1,4-lactone lactonohydrolase (MNXR5652_i), EC 3.1.1.17, 3.1.1.25
   H2O + L-gulono-1,4-lactone ⇌ H(+) + L-gulonate  (intracellular)
   Genes: IscW_ISCW010163

5. UDP-glucose:NAD+ 6-oxidoreductase (MNXR24865_i), EC 1.1.1.22
   H2O + UDP-D-glucose(2-) + 2 NAD(+) ⇌ 3 H(+) + 2 NADH(2-) + UDP-alpha-D-glucuronate(3-)  (intracellular)
   Genes: IscW_ISCW009911

6. D-Glucuronolactone:NAD+ oxidoreductase (MNXR31570_i), EC 1.2.1.3
   3 H(+) + NADH(2-) + D-glucarate ⇌ D-glucurono-6,3-lactone + 2 H2O + NAD(+)  (intracellular)
   Genes: IscW_ISCW008939 or IscW_ISCW014613 or IscW_ISCW020189

Genes: IscW_ISCW009911, IscW_ISCW014613, IscW_ISCW015963, IscW_ISCW010163, IscW_ISCW008939, IscW_ISCW020189